Secondary metabolism > phenolics > flavonoid biosynthesis > dihydroflavonols
Musa acuminata, MapMan bin assignment (PLAZA 5.0)

Identifier: 9.2.2.5
Parent bin: Secondary metabolism > phenolics > flavonoid biosynthesis
Child terms with annotated genes: Secondary metabolism > phenolics > flavonoid biosynthesis > dihydroflavonols > flavonoid 3'-hydroxylase (1); Secondary metabolism > phenolics > flavonoid biosynthesis > dihydroflavonols > flavonoid 3',5'-hydroxylase (1); Secondary metabolism > phenolics > flavonoid biosynthesis > dihydroflavonols > flavanone 3-hydroxylase (2)

Secondary metabolism > phenolics > flavonoid biosynthesis > dihydroflavonols > flavonoid 3'-hydroxylase (1):
Ma03_g31570

Secondary metabolism > phenolics > flavonoid biosynthesis > dihydroflavonols > flavonoid 3',5'-hydroxylase (1):
Ma08_g08370

Secondary metabolism > phenolics > flavonoid biosynthesis > dihydroflavonols > flavanone 3-hydroxylase (2):
Ma02_g04650, Ma07_g17200
